Organism: Rattus norvegicus (translated from human by orthology)
Evidence: text mining, prediction, high-throughput screens or automatic expansion of pathway diagrams; not curated as such by hand

Text-mined or predicted regulation:
1. Transcription factors without a cited paper, each regulates transcription of [this gene product]: A0A8I5ZMQ8, Egr1, Esr1, Ets1, Fos, Foxa1, Tfap2c, Tp53 [PAZAR, DoRothEA confidence D]; Ascl1, Esrra, Nr2f1, Stat5b, Tcf3, Terf1, Usf2 [ReMap, DoRothEA confidence D]; Ep300 [ENCODE-distal]; Gata3 [ARACNe-GTEx, PAZAR, DoRothEA confidence D]; Maf [ARACNe-GTEx, ReMap, DoRothEA confidence C]; Setdb1 [ENCODE-proximal]

Target: Fgd3
Identifier: A0A8I6AL39